Organism: Tarenaya hassleriana
Source: MapMan bin assignment (PLAZA 5.0)

Component RPA1 (4):
THA.LOC104806192, THA.LOC104819400, THA.LOC104804633, THA.LOC104826582

Component RPA2 (2):
THA.LOC104803594, THA.LOC104802929

Component RPA3 (2):
THA.LOC104804847, THA.LOC104805250

MapMan bin: Cell cycle organisation > mitosis and meiosis > meiotic recombination > DNA strand exchange > RPA presynaptic filament assembly factor complex
Identifier: 13.3.5.4.4
Parent bin: Cell cycle organisation > mitosis and meiosis > meiotic recombination > DNA strand exchange
Child terms with annotated genes: Cell cycle organisation > mitosis and meiosis > meiotic recombination > DNA strand exchange > RPA presynaptic filament assembly factor complex > component RPA1 (4); Cell cycle organisation > mitosis and meiosis > meiotic recombination > DNA strand exchange > RPA presynaptic filament assembly factor complex > component RPA2 (2); Cell cycle organisation > mitosis and meiosis > meiotic recombination > DNA strand exchange > RPA presynaptic filament assembly factor complex > component RPA3 (2)
